Glycolysis in Romboutsia ilealis

Class: Carbohydrate degradation. Proteins placed by automatic annotation (unreviewed entries).

Sub-pathway: D-glyceraldehyde 3-phosphate and glycerone phosphate from D-glucose
Step 2 of 4: glucose-6-phosphate isomerase (EC 5.3.1.9). Genes: pgi (CRIB_140, A0A1V1HYC1)
  alpha-D-glucose 6-phosphate = beta-D-fructose 6-phosphate [RHEA:11816]
Step 3 of 4: 6-phosphofructokinase (EC 2.7.1.11). Genes: pfkA (CRIB_104, A0A1V1HY81)
  beta-D-fructose 6-phosphate + ATP = beta-D-fructose 1,6-bisphosphate + ADP + H(+) [RHEA:16109]

Sub-pathway: D-glyceraldehyde 3-phosphate from glycerone phosphate
Step 1 of 1: triose-phosphate isomerase (EC 5.3.1.1). Genes: tpiA (CRIB_189, A0A1V1HYI9)
  D-glyceraldehyde 3-phosphate = dihydroxyacetone phosphate [RHEA:18585]

Sub-pathway: pyruvate from D-glyceraldehyde 3-phosphate
Step 2 of 5: phosphoglycerate kinase (EC 2.7.2.3). Genes: pgk (CRIB_188, A0A1V1HYB5)
  (2R)-3-phosphoglycerate + ATP = (2R)-3-phospho-glyceroyl phosphate + ADP [RHEA:14801]
Step 3 of 5: phosphoglycerate mutase (2,3-diphosphoglycerate-dependent) (EC 5.4.2.11); phosphoglycerate mutase (2,3-diphosphoglycerate-independent) (EC 5.4.2.12). Genes: gpmI (CRIB_190, A0A1V1HY97)
  (2R)-2-phosphoglycerate = (2R)-3-phosphoglycerate [RHEA:15901]
Step 4 of 5: phosphopyruvate hydratase (EC 4.2.1.11). Genes: eno (CRIB_191, A0A1V1HYG9)
  (2R)-2-phosphoglycerate = phosphoenolpyruvate + H2O [RHEA:10164]
Step 5 of 5: pyruvate kinase (EC 2.7.1.40). Genes: CRIB_105 (A0A1V1I0C6)
  pyruvate + ATP = phosphoenolpyruvate + ADP + H(+) [RHEA:18157]
